CDP-diacylglycerol biosynthesis in Azospirillum thermophilum

Class: Phospholipid metabolism. Proteins placed by automatic annotation (unreviewed entries).

Sub-pathway: CDP-diacylglycerol from sn-glycerol 3-phosphate
Step 3 of 3: phosphatidate cytidylyltransferase (EC 2.7.7.41). Genes: DEW08_05935 (A0A2S2CMS2)
  a 1,2-diacyl-sn-glycero-3-phosphate + CTP + H(+) = a CDP-1,2-diacyl-sn-glycerol + diphosphate [RHEA:16229]
